One subsystem of EMBL GEMs Tatumella saanichensis NML 06 3099, a genome-scale metabolic model of Tatumella saanichensis NML 06 3099: 3 reactions and 1 gene.
The model file names no subsystems; reactions are grouped by the subsystem or pathway that their identifiers have in BiGG, VMH, KEGG or MetaCyc, so a group may be only a fragment of its pathway.

reaction | equation | compartment | EC | gene rule | PMID
Fatty acid  CoA ligase  hexadecanoate | ATP + CoA + Hexadecanoate (n-C16:0) → AMP + Palmitoyl-CoA (n-C16:0CoA) + Diphosphate | cytosol | 6.2.1.3 | WP_029685463.1 | -
Fatty acid  CoA ligase  hexadecenoate | ATP + CoA + Hexadecenoate (n-C16:1) → AMP + Hexadecenoyl-CoA (n-C16:1CoA) + Diphosphate | cytosol | - | WP_029685463.1 | -
Fatty acid  CoA ligase  octadecenoate | ATP + CoA + Octadecenoate (n-C18:1) → AMP + Octadecenoyl-CoA (n-C18:1CoA) + Diphosphate | cytosol | - | WP_029685463.1 | -

Subsystem: Fatty acid activation